A KEGG organism pathway
Organism: Hahella chejuensis (Prokaryotes > Bacteria > other Gammaproteobacteria > Hahella)
Derived from the reference map by orthology, which does not show that the pathway is active here.

Reaction sequence 1:
1. L-Methionine => S-Adenosyl-L-methionine. Orthophosphate + Diphosphate + S-Adenosyl-L-methionine <=> ATP + L-Methionine + H2O (R00177, EC 2.5.1.6). Catalysed by S-adenosylmethionine synthetase: metK (HCH_01533).
2. S-Adenosyl-L-methionine => S-Adenosyl-L-homocysteine. S-Adenosyl-L-methionine + DNA cytosine <=> S-Adenosyl-L-homocysteine + 5-Methylcytosine in DNA (R04858, EC 2.1.1.37). Catalysed by DNA (cytosine-5)-methyltransferase 1: HCH_02855, HCH_06653, HCH_05719.
3. S-Adenosyl-L-homocysteine => L-Homocysteine. S-Adenosyl-L-homocysteine + H2O <=> Adenosine + L-Homocysteine (R00192, EC 3.13.2.1). Catalysed by adenosylhomocysteinase: HCH_06377, ahcY (HCH_01532).
4. L-Serine + L-Homocysteine => L-Cystathionine. L-Serine + L-Homocysteine <=> L-Cystathionine + H2O (R01290, EC 4.2.1.22). Catalysed by cystathionine beta-synthase: HCH_03693.

Reaction sequence 2:
1. L-Serine <=> O-Acetyl-L-serine. L-Serine + Acetyl-CoA <=> O-Acetyl-L-serine + CoA (R00586, EC 2.3.1.30). Catalysed by serine O-acetyltransferase: cysE (HCH_04463), HCH_06160, HCH_04824, HCH_06159, HCH_06172.
2. O-Acetyl-L-serine + Hydrogen sulfide => L-Cysteine. O-Acetyl-L-serine + Hydrogen sulfide <=> L-Cysteine + Acetate (R00897, EC 2.5.1.47). Catalysed by cysteine synthase: cysK (HCH_02622), HCH_06702.

Reaction sequence 3 (genes listed for only part of it):
1. L-Methionine => S-Adenosyl-L-methionine. Reaction R00177 (metK), as in step 1 of reaction sequence 1.
2. S-Adenosyl-L-methionine => S-Adenosylmethioninamine. S-Adenosyl-L-methionine + H+ <=> S-Adenosylmethioninamine + CO2 (R00178, EC 4.1.1.50). Catalysed by S-adenosylmethionine decarboxylase: HCH_06136.
3. S-Adenosylmethioninamine => 5'-Methylthioadenosine. S-Adenosylmethioninamine + Putrescine <=> 5'-Methylthioadenosine + Spermidine (R01920, EC 2.5.1.16). Catalysed by spermidine synthase: speE (HCH_06404).
4. 5'-Methylthioadenosine => 5-Methylthio-D-ribose. Reaction R01401. No gene is listed for this step.
5. 5-Methylthio-D-ribose => S-Methyl-5-thio-D-ribose 1-phosphate. Reaction R04143. No gene is listed for this step.
- Alternative to steps 4-5: 5'-Methylthioadenosine => S-Methyl-5-thio-D-ribose 1-phosphate. 5'-Methylthioadenosine + Orthophosphate <=> Adenine + S-Methyl-5-thio-D-ribose 1-phosphate (R01402, EC 2.4.2.28). Catalysed by purine-nucleoside/S-methyl-5'-thioadenosine phosphorylase / adenosine deaminase: HCH_05919.
6. S-Methyl-5-thio-D-ribose 1-phosphate <=> S-Methyl-5-thio-D-ribulose 1-phosphate (R04420, EC 5.3.1.23). Catalysed by methylthioribose-1-phosphate isomerase: HCH_04355.
7. S-Methyl-5-thio-D-ribulose 1-phosphate => 2,3-Diketo-5-methylthiopentyl-1-phosphate. S-Methyl-5-thio-D-ribulose 1-phosphate <=> 2,3-Diketo-5-methylthiopentyl-1-phosphate + H2O (R07392, EC 4.2.1.109). Catalysed by methylthioribulose-1-phosphate dehydratase: HCH_01844.
8. 2,3-Diketo-5-methylthiopentyl-1-phosphate => 2-Hydroxy-3-keto-5-methylthiopentenyl-1-phosphate. Reaction R07393. No gene is listed for this step.
9. 2-Hydroxy-3-keto-5-methylthiopentenyl-1-phosphate => 1,2-Dihydroxy-5-(methylthio)pent-1-en-3-one. Reaction R07394. No gene is listed for this step.
- Alternative to steps 8-9: 2,3-Diketo-5-methylthiopentyl-1-phosphate => 1,2-Dihydroxy-5-(methylthio)pent-1-en-3-one. 2,3-Diketo-5-methylthiopentyl-1-phosphate + H2O <=> 1,2-Dihydroxy-5-(methylthio)pent-1-en-3-one + Orthophosphate (R07395, EC 3.1.3.77). Catalysed by enolase-phosphatase E1: HCH_01846.
10. 1,2-Dihydroxy-5-(methylthio)pent-1-en-3-one => 4-Methylthio-2-oxobutanoic acid. 1,2-Dihydroxy-5-(methylthio)pent-1-en-3-one + Oxygen <=> 4-Methylthio-2-oxobutanoic acid + Formate (R07364, EC 1.13.11.54). Catalysed by 1,2-dihydroxy-3-keto-5-methylthiopentene dioxygenase: HCH_01845.
11. 4-Methylthio-2-oxobutanoic acid => L-Methionine. Reaction R07396 or R12507. No gene is listed for this step.

Reaction sequence 4 (genes listed for only part of it):
1. L-Aspartate => 4-Phospho-L-aspartate. ATP + L-Aspartate <=> ADP + 4-Phospho-L-aspartate (R00480, EC 2.7.2.4). Catalysed by aspartate kinase: HCH_05208.
2. 4-Phospho-L-aspartate => L-Aspartate 4-semialdehyde. L-Aspartate 4-semialdehyde + Orthophosphate + NADP+ <=> 4-Phospho-L-aspartate + NADPH + H+ (R02291, EC 1.2.1.11). Catalysed by aspartate-semialdehyde dehydrogenase: asd (HCH_02431).
3. L-Aspartate 4-semialdehyde <=> L-Homoserine. L-Homoserine + NAD+ <=> L-Aspartate 4-semialdehyde + NADH + H+ (R01773, EC 1.1.1.3). Catalysed by homoserine dehydrogenase: thrA (HCH_01779). Alternatively: L-Homoserine + NADP+ <=> L-Aspartate 4-semialdehyde + NADPH + H+ (R01775, EC 1.1.1.3). Catalysed by homoserine dehydrogenase: thrA.
4. L-Homoserine <=> O-Succinyl-L-homoserine. Succinyl-CoA + L-Homoserine <=> CoA + O-Succinyl-L-homoserine (R01777, EC 2.3.1.46). Catalysed by homoserine O-acetyltransferase/O-succinyltransferase: metX (HCH_06359).
5. O-Succinyl-L-homoserine => L-Cystathionine. Reaction R03260. No gene is listed for this step.
6. From the product of step 3: L-Homoserine => O-Phospho-L-homoserine. Reaction R01771. No gene is listed for this step.
7. O-Phospho-L-homoserine => L-Cystathionine. Reaction R13363. No gene is listed for this step.
8. L-Cystathionine => L-Homocysteine. Reaction R01286. No gene is listed for this step.
9. L-Homocysteine => L-Methionine. 5-Methyltetrahydrofolate + L-Homocysteine <=> Tetrahydrofolate + L-Methionine (R00946, EC 2.1.1.13). Catalysed by 5-methyltetrahydrofolate--homocysteine methyltransferase: metH (HCH_02542). Alternatively: 5-Methyltetrahydropteroyltri-L-glutamate + L-Homocysteine <=> Tetrahydropteroyltri-L-glutamate + L-Methionine (R04405, EC 2.1.1.14). Catalysed by 5-methyltetrahydropteroyltriglutamate--homocysteine methyltransferase: metE (HCH_01174).

Further reactions:
- Methanethiol => L-Methionine. O-Acetyl-L-homoserine + Methanethiol <=> L-Methionine + Acetate (R00651, EC 2.5.1.49). Catalysed by O-acetylhomoserine (thiol)-lyase: HCH_04407.
- 5'-Methylthioadenosine => 5'-S-Methyl-5'-thioinosine. 5'-Methylthioadenosine + H2O <=> 5'-S-Methyl-5'-thioinosine + Ammonia (R09660, EC 3.5.4.31). Catalysed by 5-methylthioadenosine/S-adenosylhomocysteine deaminase: HCH_04356, HCH_06568.
- 5'-S-Methyl-5'-thioinosine => S-Methyl-5-thio-D-ribose 1-phosphate. 5'-S-Methyl-5'-thioinosine + Orthophosphate <=> Hypoxanthine + S-Methyl-5-thio-D-ribose 1-phosphate (R09668, EC 2.4.2.44). Catalysed by 5'-methylthioinosine phosphorylase: mtaP (HCH_02681).
- 1,2-Dihydroxy-5-(methylthio)pent-1-en-3-one => 3-(Methylthio)propanoate. 1,2-Dihydroxy-5-(methylthio)pent-1-en-3-one + Oxygen <=> 3-(Methylthio)propanoate + Formate + CO (R07363, EC 1.13.11.53). Catalysed by 1,2-dihydroxy-3-keto-5-methylthiopentene dioxygenase: HCH_01845.
- S-Inosyl-L-homocysteine => S-Adenosyl-L-homocysteine. S-Adenosyl-L-homocysteine + H2O <=> S-Inosyl-L-homocysteine + Ammonia (R00193, EC 3.5.4.28). Catalysed by 5-methylthioadenosine/S-adenosylhomocysteine deaminase: HCH_04356, HCH_06568.
- L-Homoserine => O-Acetyl-L-homoserine. Acetyl-CoA + L-Homoserine <=> CoA + O-Acetyl-L-homoserine (R01776, EC 2.3.1.31). Catalysed by homoserine O-acetyltransferase/O-succinyltransferase: metX.
- O-Acetyl-L-homoserine => L-Homocysteine. O-Acetyl-L-homoserine + Hydrogen sulfide <=> L-Homocysteine + Acetate (R01287, EC 2.5.1.49). Catalysed by O-acetylhomoserine (thiol)-lyase: HCH_04407.
- O-Acetyl-L-homoserine => L-Homocysteine. O-Acetyl-L-homoserine + Thiosulfate + Thioredoxin + H+ <=> L-Homocysteine + Sulfite + Thioredoxin disulfide + Acetate (R02026). Catalysed by O-acetylhomoserine (thiol)-lyase: HCH_04407.
- 2-Oxobutanoate <=> (S)-2-Aminobutanoate. (S)-2-Aminobutanoate + 2-Oxoglutarate <=> 2-Oxobutanoate + L-Glutamate (R10991, EC 2.6.1.42). Catalysed by branched-chain amino acid aminotransferase: ilvE2 (HCH_06836), ilvE1 (HCH_01045).
- (S)-2-Aminobutanoate => gamma-L-Glutamyl-L-2-aminobutyrate. ATP + L-Glutamate + (S)-2-Aminobutanoate <=> ADP + Orthophosphate + gamma-L-Glutamyl-L-2-aminobutyrate (R10993, EC 6.3.2.2). Catalysed by glutamate---cysteine ligase: gshA (HCH_06422).
- gamma-L-Glutamyl-L-2-aminobutyrate => Ophthalmate. ATP + gamma-L-Glutamyl-L-2-aminobutyrate + Glycine <=> ADP + Orthophosphate + Ophthalmate (R10994, EC 6.3.2.3). Catalysed by glutathione synthase: gshB (HCH_00547).
- O-Succinyl-L-homoserine => L-Homocysteine. O-Succinyl-L-homoserine + Hydrogen sulfide <=> L-Homocysteine + Succinate (R01288, EC 2.5.1.-). Catalysed by O-succinylhomoserine sulfhydrylase: metZ (HCH_02443).
- 3-Sulfino-L-alanine => 3-Sulfinylpyruvate. 3-Sulfino-L-alanine + 2-Oxoglutarate <=> 3-Sulfinylpyruvate + L-Glutamate (R02619, EC 2.6.1.1). Catalysed by aspartate aminotransferase: HCH_04972; aspartate aminotransferase: HCH_02799.
- Mercaptopyruvate => Pyruvate. Mercaptopyruvate + Thioredoxin <=> Hydrogen sulfide + Pyruvate + Thioredoxin disulfide (R03105, EC 2.8.1.2). Catalysed by thiosulfate/3-mercaptopyruvate sulfurtransferase: HCH_04507, HCH_05396.
- L-Cysteine <=> Mercaptopyruvate. L-Cysteine + 2-Oxoglutarate <=> Mercaptopyruvate + Glutamate (R00896, EC 2.6.1.1). Catalysed by aspartate aminotransferase: HCH_04972; aspartate aminotransferase: HCH_02799.
- L-Cysteate <=> 3-Sulfopyruvate. L-Cysteate + 2-Oxoglutarate <=> 3-Sulfopyruvate + L-Glutamate (R02433, EC 2.6.1.1). Catalysed by aspartate aminotransferase: HCH_04972; aspartate aminotransferase: HCH_02799.
- L-Cysteine <=> D-Cysteine (R00903, EC 5.1.1.10). Catalysed by amino-acid racemase: HCH_00437.
- L-Serine => Dehydroalanine. L-Serine <=> Dehydroalanine + H2O (R00590, EC 4.3.1.17). Catalysed by L-serine dehydratase: sdaA (HCH_03859); L-serine/L-threonine ammonia-lyase: HCH_03183.
- O-Phospho-L-serine <=> 3-Phosphonooxypyruvate. O-Phospho-L-serine + 2-Oxoglutarate <=> 3-Phosphonooxypyruvate + L-Glutamate (R04173, EC 2.6.1.52). Catalysed by phosphoserine aminotransferase: serC (HCH_04982).
- 3-Phosphonooxypyruvate <=> 3-Phospho-D-glycerate. 3-Phospho-D-glycerate + NAD+ <=> 3-Phosphonooxypyruvate + NADH + H+ (R01513, EC 1.1.1.95). Catalysed by D-3-phosphoglycerate dehydrogenase / 2-oxoglutarate reductase: serA (HCH_01646).
- O-Phospho-L-serine => L-Cysteine. O-Phospho-L-serine + Hydrogen sulfide <=> L-Cysteine + Orthophosphate (R07274, EC 2.5.1.47). Catalysed by cysteine synthase: cysK, HCH_06702.
- 1-Aminocyclopropane-1-carboxylate => 2-Oxobutanoate. 1-Aminocyclopropane-1-carboxylate + H2O <=> 2-Oxobutanoate + Ammonia (R00997, EC 3.5.99.7). Catalysed by 1-aminocyclopropane-1-carboxylate deaminase: HCH_04594.
- O-Acetyl-L-serine => S-Sulfo-L-cysteine. O-Acetyl-L-serine + Thiosulfate <=> S-Sulfo-L-cysteine + Acetate (R03132, EC 2.5.1.144). Catalysed by S-sulfo-L-cysteine synthase (O-acetyl-L-serine-dependent): cysM (HCH_01805).
- L-Methionine S-oxide => L-Methionine. L-Methionine + Thioredoxin disulfide + H2O <=> L-Methionine S-oxide + Thioredoxin (R02025, EC 1.8.4.14). Catalysed by L-methionine (R)-S-oxide reductase: HCH_06016.
- (2R)-3-Sulfolactate <=> 3-Sulfopyruvate. (2R)-3-Sulfolactate + NAD+ <=> 3-Sulfopyruvate + NADH + H+ (R07136, EC 1.1.1.37). Catalysed by malate dehydrogenase: mdh (HCH_01978).

This pathway is Cysteine and methionine metabolism - Hahella chejuensis.
KEGG pathway hch00270
Class: Metabolism > Amino acid metabolism

Modules complete in this genome:
- Cysteine biosynthesis, serine => cysteine (M00021)
- Methionine degradation (M00035)
